Galactose metabolism in Pseudomonas putida KT2440

Class: Carbohydrate metabolism. Proteins placed by automatic annotation (unreviewed entries).

Member: UDP-glucose 4-epimerase (EC 5.1.3.2). Genes: galE (PP_3129, Q88I72)
  UDP-alpha-D-glucose = UDP-alpha-D-galactose [RHEA:22168]
